pyrimidine ribonucleotides interconversion

Organism: Populus trichocarpa
Source: PoplarCyc Gramene table (computationally predicted pathway/genome database)
The source copy stores no step order; order and directions below are inferred from shared metabolites.

Reaction steps:
1. ATP + UDP => ADP + UTP (EC 2.7.4.6; UDPKIN-RXN)
   enzyme: nucleoside-diphosphate kinase, encoded by GDPS-46227, GDPS-52785, GDPS-47955, GDPS-45539, GDPS-49613, GDPS-52276, GDPS-45540, GDPS-49614
2. ATP + UTP + L-glutamine + H2O => 2 H+ + ADP + phosphate + CTP + L-glutamate (EC 6.3.4.2; CTPSYN-RXN)
   enzyme: CTP synthase, encoded by GDPS-52939, GDPS-52589, GDPS-52700, GDPS-50033, GDPS-45411, GDPS-45410
3. ATP + CMP <=> ADP + CDP (EC 2.7.4.14; CMPKI-RXN)
   enzyme: UMP/CMP kinase, encoded by GDPS-50001, GDPS-47648, GDPS-50000
4. ATP + CDP => ADP + CTP (EC 2.7.4.6; CDPKIN-RXN)
   enzyme: nucleoside-diphosphate kinase, encoded by GDPS-46227, GDPS-52785, GDPS-47955, GDPS-45539, GDPS-49613, GDPS-52276, GDPS-45540, GDPS-49614
5. ATP + UMP <=> ADP + UDP (EC 2.7.4.22; 2.7.4.22-RXN)
   enzyme: UMP kinase, encoded by GDPS-50776, GDPS-46970, GDPS-47529, GDPS-49437, GDPS-50864, GDPS-49102, GDPS-45490

Genes (24): GDPS-46227, GDPS-52785, GDPS-47955, GDPS-45539, GDPS-49613, GDPS-52276, GDPS-45540, GDPS-49614, GDPS-52939, GDPS-52589, GDPS-52700, GDPS-50033, GDPS-45411, GDPS-45410, GDPS-50001, GDPS-47648, GDPS-50000, GDPS-50776, GDPS-46970, GDPS-47529, GDPS-49437, GDPS-50864, GDPS-49102, GDPS-45490

Identifier: PWY-5687
Synonyms: pyrimidine biosynthesis
Pathway class: Pyrimidine Nucleotide Biosynthesis
Linked pathways: UMP -> uridine-5'-phosphate biosynthesis

Summary (from the reference record of this pathway):
General Background Pyrimidine and purine nucleotides represent fundamental compounds central to both primary metabolism and many aspects of secondary plant metabolism. Involved in many cellular processes, pyrimidines are considered of vital importance for growth, development and reproduction [PMID 16669783, 9576794]. The de novo biosynthesis of pyrimidine ribonucleotides gives rise to uridine-5'-phosphate (UMP) from which all other pyrimidines within the cell are derived. Further phosphotransfer and nucleotide modification reactions (illustrated in this pathway) convert the monophosphate to diphosphate and triphosphate nucleotides. UDP is of special importance as it serves as a glycosyl carrier in a plethora of reactions involved in many primary and secondary metabolism pathways. About This Pathway The pyrimidine nucleotide metabolism enclosing phosphotransfer and nucleotide modification routes appears to connect to a network of interacting metabolic pathways involved in growth and development which is not well understood [PMID 15561724]. The first enzyme of the pathway, uridylate kinase, catalyzes the phosphorylation of UMP to form UDP. The enzyme from plants catalyzes both the formation of UDP and CDP from their corresponding monophosphates, and was thus named UMP/CMP kinase [PMID 15604701]. The conserved glycine-rich sequence GGPG(S/A)GK, a hallmark for all eukaryotic monophosphokinases [PMID 17143579], has been found of significant importance for ATP binding and enzyme catalysis [PMID 1303803]. The next enzyme in the pathway, nucleoside diphosphate kinase (NDK), catalyzes a reaction in which the terminal phosphate of a nucleoside-triphosphate is transferred to a nucleoside-diphosphate - in this case, the transfer of a phosphate from ATP to UDP, forming UTP. The enzyme has a broad substrate specificity, and is involved in the biosynthesis of several nucleoside-triphosphates, including formation of CTP from CDP. In Arabidopsis thaliana the enzyme is encoded by a small gene family and has been demonstrated to mediate polar auxin transport in plants [PMID 15927941] and interact with other proteins conferring stress tolerance [PMID 12506203]. Interconversion between thymidine and cytidine nucleosides is made possible by the glutamine (or ammonia)-dependnet enzyme CTP synthetase.
